Organism: Saccharum spontaneum
Source: MapMan bin assignment (PLAZA 5.0)

Genes assigned to this bin (3):
- Sspon.03G0031520-2D
- Sspon.03G0031530-1B
- Sspon.03G0031530-2D

MapMan bin: Protein modification > lipidation > N-terminal myristoylation > N-myristoyltransferase
Identifier: 18.3.1.1
Parent bin: Protein modification > lipidation > N-terminal myristoylation
